Nutrient uptake > nitrogen assimilation > nitrate uptake system > nitrate-CPK-NLP signalling network > nitrate response regulator kinase (CPK10/30)
Gossypium hirsutum, MapMan bin assignment (PLAZA 5.0)

Identifier: 25.1.2.4.1
Parent bin: Nutrient uptake > nitrogen assimilation > nitrate uptake system > nitrate-CPK-NLP signalling network

Genes assigned to this bin (2):
- Gohir.A11G028991
- Gohir.D11G032300
